S-adenosylmethioninamine biosynthesis in Rubricella aquisinus

Class: Amine and polyamine biosynthesis. Proteins placed by automatic annotation (unreviewed entries).

Sub-pathway: S-adenosylmethioninamine from S-adenosyl-L-methionine
Step 1 of 1: adenosylmethionine decarboxylase (EC 4.1.1.50). Genes: speH (FHS89_000889, A0A840WL51)
  S-adenosyl-L-methionine + H(+) = S-adenosyl 3-(methylsulfanyl)propylamine + CO2 [RHEA:15981]
